Glycine biosynthesis in Megalodesulfovibrio gigas DSM 1382 = ATCC 19364

Class: Amino-acid biosynthesis. Proteins placed by automatic annotation (unreviewed entries).

Sub-pathway: glycine from L-serine
Step 1 of 1: glycine hydroxymethyltransferase (EC 2.1.2.1). Genes: glyA (DGI_1912, T2GBM7)
  (6R)-5,10-methylene-5,6,7,8-tetrahydrofolate + glycine + H2O = (6S)-5,6,7,8-tetrahydrofolate + L-serine [RHEA:15481]
